S-adenosyl-L-methionine biosynthesis in Polaribacter filamentus

Class: Amino-acid biosynthesis. Proteins placed by automatic annotation (unreviewed entries).

Sub-pathway: S-adenosyl-L-methionine from L-methionine
Step 1 of 1: methionine adenosyltransferase (EC 2.5.1.6). Genes: metK (BST83_00395, A0A2S7L205)
  L-methionine + ATP + H2O = S-adenosyl-L-methionine + phosphate + diphosphate [RHEA:21080]
